A KEGG organism pathway
Organism: Lepidochelys kempii (Atlantic ridley) (Eukaryotes > Animals > Reptiles > Testudines)
Derived from the reference map by orthology, which does not show that the pathway is active here.
Only part of this genome's gene assignments is listed here.

Genes:
* POLE3 (140899259): DNA polymerase epsilon subunit 3 [K02326; EC 2.7.7.7]
* RUVBL1 (140914170): RuvB-like protein 1 [K04499; EC 5.6.2.4]
* UCHL5 (140915979): ubiquitin carboxyl-terminal hydrolase L5 [K05610; EC 3.4.19.12]
* HDAC1 (140900272): histone deacetylase 1/2 [K06067; EC 3.5.1.98]
* HDAC2 (140908948): histone deacetylase 1/2 [K06067; EC 3.5.1.98]
* TRRAP (140918220): transformation/transcription domain-associated protein [K08874]
* YY1 (140913366): transcription factor YY [K09201]
* RBBP4 (140900574): histone-binding protein RBBP4 [K10752]
* MACROH2A2 (140914820): core histone macro-H2A.2 isoform X1 [K11251]
* KAT5 (140914265): histone acetyltransferase HTATIP [K11304; EC 2.3.1.48]
* BRD8 (140915455): bromodomain-containing protein 8 [K11321]
* 140916423: bromodomain-containing protein 8 [K11321]
* DMAP1 (140916374): DNA methyltransferase 1-associated protein 1 [K11324]
* ACTL6A (140917145): actin-like protein 6A [K11340]
* MBD2 (140911149): methyl-CpG-binding domain protein 2 [K11590]
* SMARCA4 (140900938): SWI/SNF-related matrix-associated actin-dependent regulator of chromatin subfamily A member 2/4 [K11647; EC 5.6.2.-]
* SMARCA2 (140911689): SWI/SNF-related matrix-associated actin-dependent regulator of chromatin subfamily A member 2/4 [K11647; EC 5.6.2.-]
* SMARCB1 (140898665): SWI/SNF-related matrix-associated actin-dependent regulator of chromatin subfamily B member 1 [K11648]
* SMARCC2 (140901002): SWI/SNF-related matrix-associated actin-dependent regulator of chromatin subfamily C [K11649]
* SMARCC1 (140907904): SWI/SNF-related matrix-associated actin-dependent regulator of chromatin subfamily C [K11649]
* SMARCD1 (140900971): SWI/SNF-related matrix-associated actin-dependent regulator of chromatin subfamily D [K11650]
* SMARCD2 (140903961): SWI/SNF-related matrix-associated actin-dependent regulator of chromatin subfamily D [K11650]
* SMARCD3 (140907923): SWI/SNF-related matrix-associated actin-dependent regulator of chromatin subfamily D [K11650]
* ARID1A (140900534): AT-rich interactive domain-containing protein 1 [K11653]
* ARID1B (140909143): AT-rich interactive domain-containing protein 1 [K11653]
* SMARCA5 (140910423): SWI/SNF-related matrix-associated actin-dependent regulator of chromatin subfamily A member 5 [K11654; EC 5.6.2.-]
* BAZ1A (140913152): bromodomain adjacent to zinc finger domain protein 1A [K11655]
* RSF1 (140908422): remodeling and spacing factor 1 [K11657]
* BAZ1B (140899710): bromodomain adjacent to zinc finger domain protein 1B [K11658]
* RBBP7 (140915793): histone-binding protein RBBP7 [K11659]
* SRCAP (140913639): helicase SRCAP/SWR1 [K11661; EC 5.6.2.-]
* ACTR6 (140904986): actin-related protein 6 [K11662]
* INO80 (140913057): chromatin-remodeling ATPase INO80 [K11665; EC 5.6.2.-]
* INO80D (140895834): INO80 complex subunit D [K11668]
* ACTR8 (140914216): actin-related protein 8 [K11673]
* MCRS1 (140900661): microspherule protein 1 [K11674]
* SMARCA1 (140917766): SWI/SNF-related matrix-associated actin-dependent regulator of chromatin subfamily A member 1 [K11727; EC 5.6.2.-]
* PBRM1 (140914488): protein polybromo-1 [K11757]
* ARID2 (140905190): AT-rich interactive domain-containing protein 2 [K11765]
* DPF2 (140914322): zinc finger protein ubi-d4 [K13196]
* BAZ2A (140900940): bromodomain adjacent to zinc finger domain protein 2A [K15224]
* SS18L1 (140896956): protein SSXT [K15623]
* SS18 (140906761): protein SSXT [K15623]
* BRD9 (140907195): bromodomain-containing protein 9 [K22184]
* PHF10 (140909209): BRG1-associated factor 45A [K22197]
* DPF1 (140902331): zinc finger protein neuro-d4/cer-d4 [K22198]
* DPF3 (140912995): zinc finger protein neuro-d4/cer-d4 [K22198]
* GATAD2B (140902399): transcriptional repressor p66 [K23194]
* GATAD2A (140903132): transcriptional repressor p66 [K23194]
* CECR2 (140901334): cat eye syndrome critical region protein 2 [K25830]

This pathway is ATP-dependent chromatin remodeling - Lepidochelys kempii (Atlantic ridley).
KEGG pathway lkp03082
Class: Genetic Information Processing > Chromosome
